Lipoate biosynthesis in Salicibibacter kimchii NKC1-1

Genome GCF_003336365.1 (Bacilli); 2 of 3 orthologous groups present.

- LipA, Lipoate synthase (COG0320; EC 2.8.1.8): DT065_RS09050 (WP_114372681.1, 306 aa)
  [[Fe-S] cluster scaffold protein carrying a second [4Fe-4S](2+) cluster] + N(6)-octanoyl-L-lysyl-[protein] + 2 oxidized [2Fe-2S]-[ferredoxin] + 2 S-adenosyl-L-methionine + 4 H(+) = [[Fe-S] cluster scaffold protein] + N(6)-[(R)-dihydrolipoyl]-L-lysyl-[protein] + 4 Fe(3+) + 2 hydrogen sulfide + 2 5'-deoxyadenosine + 2 L-methionine + 2 reduced [2Fe-2S]-[ferredoxin]
- LplA, Lipoate-protein ligase A (COG0095; EC 6.3.1.20): DT065_RS01210 (WP_114370154.1, 278 aa), DT065_RS10725 (WP_114373240.1, 276 aa), DT065_RS17565 (WP_114375598.1, 329 aa)
  L-lysyl-[lipoyl-carrier protein] + (R)-lipoate + ATP = N(6)-[(R)-lipoyl]-L-lysyl-[lipoyl-carrier protein] + AMP + diphosphate + H(+)
Not found in this genome: LipB (COG0321)
